Organism: Halobaculum gomorrense. Proteins placed by automatic annotation (unreviewed entries).

Sub-pathway: protein N(6)-(lipoyl)lysine from octanoyl-[acyl-carrier-protein]
Step 2 of 2: lipoyl synthase (EC 2.8.1.8). Genes: lipA (SAMN05443636_2564, A0A1M5SXE3)
  [[Fe-S] cluster scaffold protein carrying a second [4Fe-4S](2+) cluster] + N(6)-octanoyl-L-lysyl-[protein] + 2 oxidized [2Fe-2S]-[ferredoxin] + 2 S-adenosyl-L-methionine + 4 H(+) = [[Fe-S] cluster scaffold protein] + N(6)-[(R)-dihydrolipoyl]-L-lysyl-[protein] + 4 Fe(3+) + 2 hydrogen sulfide + 2 5'-deoxyadenosine + 2 L-methionine + 2 reduced [2Fe-2S]-[ferredoxin] [RHEA:16585]

Pathway: protein lipoylation via endogenous pathway (protein modification) in Halobaculum gomorrense.
